A KEGG organism pathway
Organism: Candidatus Paraluminiphilus aquimaris (Prokaryotes > Bacteria > other Gammaproteobacteria > Paraluminiphilus)
The steps and any description are KEGG's general ones. This genome's genes are matched to them by orthology.

## Reactions
* Digalactosylceramide => Galactosylceramide. Digalactosylceramide + H2O <=> Galactosylceramide + D-Galactose (R04019, EC 3.2.1.22). Catalysed by alpha-galactosidase: E0F26_01875.
* Lactosylceramide => Glucosylceramide. Lactosylceramide + H2O <=> Glucosylceramide + D-Galactose (R03355, EC 3.2.1.23). Catalysed by beta-galactosidase: E0F26_10760.
* alpha-D-Galactosyl-(1->4)-beta-D-galactosyl-(1->4)-beta-D-glucosyl-(1<->1)-ceramide => Lactosylceramide. alpha-D-Galactosyl-(1->4)-beta-D-galactosyl-(1->4)-beta-D-glucosyl-(1<->1)-ceramide + H2O <=> D-Galactose + Lactosylceramide (R03618, EC 3.2.1.22). Catalysed by alpha-galactosidase: E0F26_01875.

Name of this pathway: Sphingolipid metabolism - Candidatus Paraluminiphilus aquimaris
KEGG pathway paqm00600
Class: Metabolism > Lipid metabolism
